Lipoprotein biosynthesis (signal peptide cleavage) in Caldibacillus thermoamylovorans

Class: Protein modification. Proteins placed by automatic annotation (unreviewed entries).

Other members. Genes: lspA (BT1A1_1497, A0A090ITC1)
